Pathway: Lysosome - Salegentibacter mishustinae
KEGG pathway smis04142
Organism: Salegentibacter mishustinae (Prokaryotes > Bacteria > Bacteroidota > Salegentibacter)
Genes are placed on KEGG's reference pathway by orthology. The organism may not use every step.
Class: Cellular Processes > Transport and catabolism

Lysosomes are membrane-delimited organelles in animal cells serving as the cell's main digestive compartment to which all sorts of macromolecules are delivered for degradation. They contain more than 40 hydrolases in an acidic environment (pH of about 5). After synthesis in the ER, lysosomal enzymes are decorated with mannose-6-phosphate residues, which are recognized by mannose-6-phosphate receptors in the trans-Golgi network. They are packaged into clathrin-coated vesicles and are transported to late endosomes. Substances for digestion are acquired by the lysosomes via a series of processes including endocytosis, phagocytosis, and autophagy.

Genes
  LDL76_16360: formylglycine-generating enzyme family protein [K13444; EC 1.8.3.7]
  LDL76_05240: beta-N-acetylhexosaminidase [K12373; EC 3.2.1.52]
  LDL76_06870: N(4)-(beta-N-acetylglucosaminyl)-L-asparaginase [K01444; EC 3.5.1.26]
